FAD biosynthesis in Bifidobacterium aemilianum

Class: Cofactor biosynthesis. Proteins placed by automatic annotation (unreviewed entries).

Sub-pathway: FAD from FMN
Step 1 of 1: FAD synthase (EC 2.7.7.2); riboflavin kinase (EC 2.7.1.26). Genes: CRD60_05930 (A0A366K8S7)
  FMN + ATP + H(+) = FAD + diphosphate [RHEA:17237]
  riboflavin + ATP = FMN + ADP + H(+) [RHEA:14357]
